Pathway: Aminobenzoate degradation - Mesorhizobium mediterraneum
KEGG pathway mmei00627
Organism: Mesorhizobium mediterraneum (Prokaryotes > Bacteria > Alphaproteobacteria > Mesorhizobium)
Projected from a reference pathway through KEGG orthologs, so not all of it need apply to this organism.
Class: Metabolism > Xenobiotics biodegradation and metabolism

Reactions
* Anthraniloyl-CoA => 2-Amino-5-oxocyclohex-1-enecarbonyl-CoA. Anthraniloyl-CoA + Oxygen + 2 NADH + 2 H+ <=> 2-Amino-5-oxocyclohex-1-enecarbonyl-CoA + H2O + 2 NAD+ (R03998, EC 1.14.13.40). Catalysed by anthraniloyl-CoA monooxygenase: LRP31_00535.
* Anthraniloyl-CoA => 2-Amino-5-oxocyclohex-1-enecarbonyl-CoA. Anthraniloyl-CoA + Oxygen + 2 NADPH + 2 H+ <=> 2-Amino-5-oxocyclohex-1-enecarbonyl-CoA + H2O + 2 NADP+ (R03999, EC 1.14.13.40). Catalysed by anthraniloyl-CoA monooxygenase: LRP31_00535.
* Benzoyl phosphate => Benzoate. Benzoyl phosphate + H2O <=> Benzoate + Orthophosphate (R01421, EC 3.6.1.7). Catalysed by acylphosphatase: LRP31_14565.
* Crotonoyl-CoA => (S)-3-Hydroxybutanoyl-CoA. (S)-3-Hydroxybutanoyl-CoA <=> Crotonoyl-CoA + H2O (R03026, EC 4.2.1.17). Catalysed by enoyl-CoA hydratase: LRP31_32510.
* Benzonitrile => Benzoate. Benzonitrile + 2 H2O <=> Benzoate + Ammonia (R05591, EC 3.5.5.1). Catalysed by nitrilase: LRP31_00470.
* Benzonitrile => Benzamide. Benzonitrile + H2O <=> Benzamide (R05596, EC 4.2.1.84). Catalysed by nitrile hydratase subunit alpha: nthA (LRP31_17505); nitrile hydratase subunit beta: nthB (LRP31_17510).
* Benzamide => Benzoate. Benzamide + H2O <=> Benzoate + Ammonia (R05590, EC 3.5.1.4). Catalysed by amidase: LRP31_00860, LRP31_02440, LRP31_05150, LRP31_08835, LRP31_11925, LRP31_15875, LRP31_04005.
* 3-Hydroxy-5-oxohexanoate => 3-Hydroxy-5-oxohexanoyl-CoA. 3-Hydroxy-5-oxohexanoate + Acetyl-CoA <=> 3-Hydroxy-5-oxohexanoyl-CoA + Acetate (R07832, EC 2.8.3.8). Catalysed by acetate CoA/acetoacetate CoA-transferase alpha subunit: LRP31_10055.
